DNA replication in Melanomma pulvis-pyrius CBS 109.77

Class: Genetic information processing. Proteins placed by automatic annotation (unreviewed entries).

Member: ribonucleoside-diphosphate reductase (EC 1.17.4.1). Genes: K505DRAFT_375255 (A0A6A6XD00)
  a 2'-deoxyribonucleoside 5'-diphosphate + [thioredoxin]-disulfide + H2O = a ribonucleoside 5'-diphosphate + [thioredoxin]-dithiol [RHEA:23252]
